# Pinene, camphor and geraniol degradation - Kyrpidia spormannii
KEGG pathway kyr00907
Organism: Kyrpidia spormannii (Prokaryotes > Bacteria > Bacilli > Kyrpidia)
Genes are placed on KEGG's reference pathway by orthology. The organism may not use every step.
Class: Metabolism > Metabolism of terpenoids and polyketides

Reactions:
  3-Hydroxy-3-(4-methylpent-3-en-1-yl)glutaryl-CoA => 7-Methyl-3-oxo-6-octenoyl-CoA. 3-Hydroxy-3-(4-methylpent-3-en-1-yl)glutaryl-CoA <=> 7-Methyl-3-oxo-6-octenoyl-CoA + Acetate (R08090, EC 4.1.3.4). Catalysed by hydroxymethylglutaryl-CoA lyase: CVV65_07060.
  7-Methyl-3-oxo-6-octenoyl-CoA => 5-Methylhex-4-enoyl-CoA. 7-Methyl-3-oxo-6-octenoyl-CoA + CoA <=> 5-Methylhex-4-enoyl-CoA + Acetyl-CoA (R08091, EC 2.3.1.16). Catalysed by acetyl-CoA acyltransferase: CVV65_04125, CVV65_10855.
  5-Methyl-3-oxo-4-hexenoyl-CoA => 3-Methylcrotonyl-CoA. 5-Methyl-3-oxo-4-hexenoyl-CoA + CoA <=> 3-Methylcrotonyl-CoA + Acetyl-CoA (R08095, EC 2.3.1.16). Catalysed by acetyl-CoA acyltransferase: CVV65_04125, CVV65_10855.
